Aminoacyl-tRNA synthetases in Oceanithermus profundus DSM 14977

Genome GCF_000183745.1 (Deinococcota); 23 of 26 orthologous groups present.

- AlaS, Alanyl-tRNA synthetase (COG0013; EC 6.1.1.7): OCEPR_RS09205 (WP_013458447.1, 895 aa)
- AsnS, Aspartyl/asparaginyl-tRNA synthetase (COG0017; EC 6.1.1.22): OCEPR_RS05620 (WP_013457743.1, 439 aa), OCEPR_RS06205 (WP_013457857.1, 424 aa)
- ArgS, Arginyl-tRNA synthetase (COG0018; EC 6.1.1.19): OCEPR_RS07855 (WP_013458178.1, 606 aa)
- AspS, Aspartyl-tRNA synthetase (COG0173; EC 6.1.1.12): OCEPR_RS05665 (WP_013457752.1, 584 aa)
- CysS, Cysteinyl-tRNA synthetase (COG0215; EC 6.1.1.16): OCEPR_RS05905 (WP_013457800.1, 482 aa)
- GatA, Asp-tRNAAsn/Glu-tRNAGln amidotransferase A subunit or related amidase (COG0154; EC 6.3.5.7): OCEPR_RS00750 (WP_013456791.1, 568 aa), OCEPR_RS01120 (WP_013456864.1, 441 aa), OCEPR_RS04095 (WP_013457441.1, 478 aa)
- GatB, Asp-tRNAAsn/Glu-tRNAGln amidotransferase B subunit (COG0064): OCEPR_RS00490 (WP_013456740.1, 471 aa)
- GatC, Asp-tRNAAsn/Glu-tRNAGln amidotransferase C subunit (COG0721): OCEPR_RS05815 (WP_013457782.1, 98 aa)
- GlyS, Glycyl-tRNA synthetase beta subunit (COG0751; EC 6.1.1.14): OCEPR_RS05125 (WP_013457646.1, 697 aa)
- GlyQ, Glycyl-tRNA synthetase alpha subunit (COG0752; EC 6.1.1.14): OCEPR_RS05130 (WP_013457647.1, 285 aa)
- HisS, Histidyl-tRNA synthetase (COG0124; EC 6.1.1.21): OCEPR_RS05670 (WP_013457753.1, 420 aa)
- IleS, Isoleucyl-tRNA synthetase (COG0060; EC 6.1.1.5): OCEPR_RS05775 (WP_041554664.1, 1046 aa)
- LeuS, Leucyl-tRNA synthetase (COG0495; EC 6.1.1.4): OCEPR_RS02350 (WP_013457103.1, 876 aa)
- LysU, Lysyl-tRNA synthetase (class II) (COG1190; EC 6.1.1.6): OCEPR_RS05260 (WP_013457673.1, 498 aa)
- MetG, Methionyl-tRNA synthetase (COG0143; EC 6.1.1.10): OCEPR_RS05435 (WP_013457708.1, 626 aa)
- PheS, Phenylalanyl-tRNA synthetase alpha subunit (COG0016; EC 6.1.1.20): OCEPR_RS07800 (WP_013458168.1, 338 aa)
- PheT, Phenylalanyl-tRNA synthetase beta subunit (COG0072; EC 6.1.1.20): OCEPR_RS07805 (WP_013458169.1, 779 aa)
- ProS, Prolyl-tRNA synthetase (COG0442; EC 6.1.1.15): OCEPR_RS01350 (WP_013456908.1, 478 aa)
- SerS, Seryl-tRNA synthetase (COG0172; EC 6.1.1.11): OCEPR_RS05820 (WP_013457783.1, 417 aa)
- TrpS, Tryptophanyl-tRNA synthetase (COG0180; EC 6.1.1.2): OCEPR_RS04530 (WP_041554020.1, 331 aa)
- TyrS, Tyrosyl-tRNA synthetase (COG0162; EC 6.1.1.1): OCEPR_RS03240 (WP_013457272.1, 435 aa)
- ThrS, Threonyl-tRNA synthetase (COG0441; EC 6.1.1.3): OCEPR_RS06720 (WP_013457955.1, 649 aa)
- ValS, Valyl-tRNA synthetase (COG0525; EC 6.1.1.9): OCEPR_RS06790 (WP_013457969.1, 866 aa)
Not found in this genome: GRS1 (COG0423), LysS (COG1384), SepRS (COG2024)
